9691 (GEMsforTrophicLevels): Beta oxidation of di-unsaturated fatty acids (n-6) (mitochondrial)
Organism: Panthera pardus
19 reactions and 16 genes.

reaction | equation | compartment | EC | gene rule | PMID
HMR_3275 | FAD + linoleoyl-CoA → FADH2 + trans,cis,cis-2,9,12-octadecatrienoyl-CoA | mitochondria | 1.3.8.7, 1.3.8.8, 1.3.8.9, 1.3.99.- | ACAD9 or ACADM or ACADL | 8973539, 10407780, 11356167
HMR_3277 | H2O + trans,cis,cis-2,9,12-octadecatrienoyl-CoA → (3S)-3-hydroxylinoleoyl-CoA | mitochondria | 4.2.1.17 | HADHA and ECHS1 and EHHADH | 9920399, 10407780, 7923814, 9568246
HMR_3278 | (3S)-3-hydroxylinoleoyl-CoA + NAD+ → 3-oxolinoleoyl-CoA + H+ + NADH | mitochondria | 1.1.1.35, 1.1.1.211 | (HSD17B10 or ENSPPRG00000023635) and HADHA and HADH | 7846063
HMR_3279 | 3-oxolinoleoyl-CoA + CoA → acetyl-CoA + cis,cis-palmito-7,10-dienoyl-CoA | mitochondria | 2.3.1.16, 1.1.1.211 | HADHA and HADHB and ACAA2 | 10407780, 9920399, 7923814, 9568246
HMR_3280 | cis,cis-palmito-7,10-dienoyl-CoA + FAD → FADH2 + trans,cis,cis-2,7,10-hexadecatrienoyl-CoA | mitochondria | 1.3.8.7, 1.3.8.8, 1.3.8.9, 1.3.99.- | ACAD9 or ACADM or ACADL | 8973539, 10407780, 11356167
HMR_3281 | H2O + trans,cis,cis-2,7,10-hexadecatrienoyl-CoA → (3S)-3-hydroxy-cis,cis-palmito-7,10-dienoyl-CoA | mitochondria | 4.2.1.17 | HADHA and ECHS1 and EHHADH | 9920399, 9568246, 7923814, 10407780, 7775433
HMR_3282 | (3S)-3-hydroxy-cis,cis-palmito-7,10-dienoyl-CoA + NAD+ → 3-oxo-cis,cis-7,10-hexadecadienoyl-CoA + H+ + NADH | mitochondria | 1.1.1.35, 1.1.1.211 | (HSD17B10 or ENSPPRG00000023635) and HADHA and HADH | 10407780, 7775433
HMR_3283 | 3-oxo-cis,cis-7,10-hexadecadienoyl-CoA + CoA → acetyl-CoA + cis,cis-myristo-5,8-dienoyl-CoA | mitochondria | 2.3.1.16, 1.1.1.211 | HADHA and HADHB and ACAA2 | 10407780, 9568246, 7923814, 9920399, 7775433
HMR_3284 | cis,cis-myristo-5,8-dienoyl-CoA + FAD → FADH2 + trans-2-cis,cis-5,8-tetradecatrienoyl-CoA | mitochondria | 1.3.8.7, 1.3.8.8, 1.3.8.9, 1.3.99.- | ACAD9 or ACADM or ACADL | 8973539, 10407780, 11356167
HMR_3285 | H2O + trans-2-cis,cis-5,8-tetradecatrienoyl-CoA → 3(S)-hydroxy-(5Z,8Z)-tetradecadienoyl-CoA | mitochondria | 4.2.1.17 | HADHA and ECHS1 and EHHADH | -
HMR_3286 | 3(S)-hydroxy-(5Z,8Z)-tetradecadienoyl-CoA + NAD+ → 3-oxo-cis,cis-5,8-tetradecadienoyl-CoA + H+ + NADH | mitochondria | 1.1.1.35, 1.1.1.211 | (HSD17B10 or ENSPPRG00000023635) and HADHA and HADH | -
HMR_3287 | 3-oxo-cis,cis-5,8-tetradecadienoyl-CoA + CoA → acetyl-CoA + cis,cis-3,6-dodecadienoyl-CoA | mitochondria | 2.3.1.16, 1.1.1.211 | HADHA and HADHB and ACAA2 | -
HMR_3288 | cis,cis-3,6-dodecadienoyl-CoA → trans,cis-lauro-2,6-dienoyl-CoA | mitochondria | 5.3.3.8, 5.3.3.- | ECI2 or EHHADH or ECI1 or ECH1 | 10407780
HMR_3290 | H2O + trans,cis-lauro-2,6-dienoyl-CoA → (3S)-3-hydroxydodec-cis-6-enoyl-CoA | mitochondria | 4.2.1.17 | HADHA and ECHS1 and EHHADH | 9920399, 10407780, 7923814, 9568246
HMR_3292 | (3S)-3-hydroxydodec-cis-6-enoyl-CoA + NAD+ → 3-oxolaur-6-cis-enoyl-CoA + H+ + NADH | mitochondria | 1.1.1.35, 1.1.1.211 | (HSD17B10 or ENSPPRG00000023635) and HADHA and HADH | -
HMR_3293 | 3-oxolaur-6-cis-enoyl-CoA + CoA → 4-cis-decenoyl-CoA + acetyl-CoA | mitochondria | 2.3.1.16, 1.1.1.211 | HADHA and HADHB and ACAA2 | 7923814, 9920399, 10407780, 9568246
HMR_3294 | 4-cis-decenoyl-CoA + FAD → 2-trans-4-cis-decadienoyl-CoA + FADH2 | mitochondria | 1.3.8.7, 1.3.8.8, 1.3.8.9, 1.3.99.- | ACAD9 or ACADM or ACADL | 8973539, 10407780, 11356167
HMR_3296: 2, 4-Dienoyl Coenzyme A Reductase (NADPH) | 2-trans-4-cis-decadienoyl-CoA + H+ + NADH → NAD+ + trans-3-decenoyl-CoA | mitochondria | 1.3.1.34 | DECR2 or DECR1 | 7775433, 11356164
HMR_3298 | (2E)-decenoyl-CoA ⇌ trans-3-decenoyl-CoA | mitochondria | 5.3.3.8 | ECI2 or ECI1 | 11356164, 7775433

Genes: ACAD9, ACADM, ACADL, HADHA, ECHS1, EHHADH, HSD17B10, ENSPPRG00000023635, HADH, HADHB, ACAA2, ECI2, ECI1, ECH1, DECR2, DECR1